Organism: Marihabitans asiaticum. Proteins placed by automatic annotation (unreviewed entries).

Member: enoyl-[acyl-carrier-protein] reductase (NADH) (EC 1.3.1.9). Genes: FB557_2226 (A0A560WAX0)
  a 2,3-saturated acyl-[ACP] + NAD(+) = a (2E)-enoyl-[ACP] + NADH + H(+) [RHEA:10240]

Pathway: mycolic acid biosynthesis (lipid metabolism) in Marihabitans asiaticum.
